Pathway: Exopolysaccharide biosynthesis - Proteus columbae
KEGG pathway pcol00543
Organism: Proteus columbae (Prokaryotes > Bacteria > Enterobacteria > Proteus)
The steps and any description are KEGG's general ones. This genome's genes are matched to them by orthology.
Only part of this genome's gene assignments is listed here.
Class: Metabolism > Glycan biosynthesis and metabolism

## Genes
cysE (F1325_00260): serine O-acetyltransferase [K00640; EC 2.3.1.30]
F1325_00265: serine acetyltransferase [K00640; EC 2.3.1.30]
F1325_06790: serine acetyltransferase [K00640; EC 2.3.1.30]
wecA (F1325_00960): UDP-N-acetylglucosamine--undecaprenyl-phosphate N-acetylglucosaminephosphotransferase [K02851; EC 2.7.8.33, 2.7.8.35]
rffM (F1325_01015): lipopolysaccharide N-acetylmannosaminouronosyltransferase [K02852; EC 2.4.1.180]
F1325_01005: TDP-N-acetylfucosamine:lipid II N-acetylfucosaminyltransferase [K12582; EC 2.4.1.325]
